A KEGG organism pathway
Organism: Bifidobacterium eulemuris (Prokaryotes > Bacteria > Actinomycetota > Bifidobacterium)
Derived from the reference map by orthology, which does not show that the pathway is active here.

## Reaction sequence 1 (genes listed for only part of it)
(1) Pantothenate => D-4'-Phosphopantothenate. ATP + Pantothenate <=> ADP + D-4'-Phosphopantothenate (R03018, EC 2.7.1.33). Catalysed by type III pantothenate kinase: BE0216_04655.
(2) D-4'-Phosphopantothenate => (R)-4'-Phosphopantothenoyl-L-cysteine. Reaction R04230 or R04231. No gene is listed for this step.
(3) (R)-4'-Phosphopantothenoyl-L-cysteine => Pantetheine 4'-phosphate. Reaction R03269. No gene is listed for this step.
(4) Pantetheine 4'-phosphate <=> Dephospho-CoA. ATP + Pantetheine 4'-phosphate <=> Diphosphate + Dephospho-CoA (R03035, EC 2.7.7.3). Catalysed by pantetheine-phosphate adenylyltransferase: coaD (BE0216_09290).
(5) Dephospho-CoA => CoA. ATP + Dephospho-CoA <=> ADP + CoA (R00130, EC 2.7.1.24). Catalysed by dephospho-CoA kinase: BE0216_02635.

## Further reactions
- 2-Dehydropantoate <=> (R)-Pantoate. (R)-Pantoate + NADP+ <=> 2-Dehydropantoate + NADPH + H+ (R02472, EC 1.1.1.169). Catalysed by 2-dehydropantoate 2-reductase: BE0216_02060.
- L-Valine <=> 3-Methyl-2-oxobutanoic acid. L-Valine + 2-Oxoglutarate <=> 3-Methyl-2-oxobutanoic acid + L-Glutamate (R01214, EC 2.6.1.42). Catalysed by branched-chain amino acid aminotransferase: BE0216_01295.
- 3-Aminopropanal => beta-Alanine. 3-Aminopropanal + NAD+ + H2O <=> beta-Alanine + NADH + H+ (R00904, EC 1.2.1.3). Catalysed by aldehyde dehydrogenase (NAD+): BE0216_04230.
- CoA + Apo-[acyl-carrier protein] => Acyl-carrier protein + Adenosine 3',5'-bisphosphate. CoA + Apo-[acyl-carrier protein] <=> Adenosine 3',5'-bisphosphate + Acyl-carrier protein (R01625, EC 2.7.8.7). Catalysed by holo-[acyl-carrier protein] synthase: BE0216_08985.
- Pyruvate => (S)-2-Acetolactate. (S)-2-Acetolactate + CO2 <=> 2 Pyruvate (R00226, EC 2.2.1.6). Catalysed by acetolactate synthase I/II/III large subunit: BE0216_09265; acetolactate synthase I/III small subunit: ilvN (BE0216_09260).
- (S)-2-Acetolactate => (R)-2,3-Dihydroxy-3-methylbutanoate. (R)-2,3-Dihydroxy-3-methylbutanoate + NADP+ <=> (S)-2-Acetolactate + NADPH + H+ (R04439, EC 1.1.1.86). Catalysed by ketol-acid reductoisomerase: ilvC (BE0216_06820).
- (R)-2,3-Dihydroxy-3-methylbutanoate => 3-Methyl-2-oxobutanoic acid. (R)-2,3-Dihydroxy-3-methylbutanoate <=> 3-Methyl-2-oxobutanoic acid + H2O (R04441, EC 4.2.1.9). Catalysed by dihydroxy-acid dehydratase: ilvD (BE0216_03575).
- Pantetheine => Pantetheine 4'-phosphate. ATP + Pantetheine <=> ADP + Pantetheine 4'-phosphate (R02971, EC 2.7.1.33). Catalysed by type III pantothenate kinase: BE0216_04655.
- N-((R)-Pantothenoyl)-L-cysteine => (R)-4'-Phosphopantothenoyl-L-cysteine. ATP + N-((R)-Pantothenoyl)-L-cysteine <=> ADP + (R)-4'-Phosphopantothenoyl-L-cysteine (R04391, EC 2.7.1.33). Catalysed by type III pantothenate kinase: BE0216_04655.

Name of this pathway: Pantothenate and CoA biosynthesis - Bifidobacterium eulemuris
KEGG pathway beu00770
Class: Metabolism > Metabolism of cofactors and vitamins

## Modules complete in this genome
- Valine/isoleucine biosynthesis, pyruvate => valine / 2-oxobutanoate => isoleucine (M00019)
